A KEGG organism pathway
Organism: Pyrobaculum islandicum (Prokaryotes > Archaea > Thermoproteota > Pyrobaculum)
Projected from a reference pathway through KEGG orthologs, so not all of it need apply to this organism.
Only part of this genome's gene assignments is listed here.

[Reactions]
D-Glucose 1-phosphate => dTDP-glucose. dTTP + D-Glucose 1-phosphate <=> Diphosphate + dTDP-glucose (R02328, EC 2.7.7.24). Catalysed by glucose-1-phosphate thymidylyltransferase: Pisl_0427.
D-Glucose 6-phosphate <=> 1D-myo-Inositol 3-phosphate (R07324, EC 5.5.1.4). Catalysed by myo-inositol-1-phosphate synthase: Pisl_1718.
1D-myo-Inositol 3-phosphate => myo-Inositol. 1D-myo-Inositol 3-phosphate + H2O <=> myo-Inositol + Orthophosphate (R01187, EC 3.1.3.25). Catalysed by myo-inositol-1(or 4)-monophosphatase: Pisl_0449.
D-Glucose => D-Glucose 6-phosphate. ATP + D-Glucose <=> ADP + D-Glucose 6-phosphate (R00299, EC 2.7.1.2). Catalysed by glucokinase: Pisl_0979.

This pathway is Streptomycin biosynthesis - Pyrobaculum islandicum.
KEGG pathway pis00521
Class: Metabolism > Biosynthesis of other secondary metabolites
